N-acetylmuramate degradation in Streptomyces regalis

Class: Amino-sugar metabolism. Proteins placed by automatic annotation (unreviewed entries).

Member: N-acetylmuramic acid 6-phosphate etherase (EC 4.2.1.126). Genes: murQ (ADL12_30595, A0A124G8Y1)
  N-acetyl-D-muramate 6-phosphate + H2O = N-acetyl-D-glucosamine 6-phosphate + (R)-lactate [RHEA:26410]
